ORGLA02G0312200 targets (part 1 of 15)
Oryza glaberrima, PlantRegMap

Genes with the motif in their promoter (21599):
COQ6, eif(iso)4g, EPlOGLG00000000043, EPlOGLG00000000046, EPlOGLG00000000050, EPlOGLG00000000116, EPlOGLG00000000154, EPlOGLG00000000162, EPlOGLG00000000185, EPlOGLG00000000187, EPlOGLG00000000269, EPlOGLG00000000270, EPlOGLG00000000392, EPlOGLG00000000710, EPlOGLG00000000723, EPlOGLG00000000725, EPlOGLG00000000736, EPlOGLG00000000737, EPlOGLG00000000764, EPlOGLG00000000767, EPlOGLG00000000772, EPlOGLG00000000774, EPlOGLG00000000781, EPlOGLG00000000789, EPlOGLG00000000790,
EPlOGLG00000000794, EPlOGLG00000000801, EPlOGLG00000000807, EPlOGLG00000000811, EPlOGLG00000000815, EPlOGLG00000000819, EPlOGLG00000000821, EPlOGLG00000000822, EPlOGLG00000000824, EPlOGLG00000000827, EPlOGLG00000000828, EPlOGLG00000000831, EPlOGLG00000000832, EPlOGLG00000000833, EPlOGLG00000000834, EPlOGLG00000000835, EPlOGLG00000000837, EPlOGLG00000000838, EPlOGLG00000000840, EPlOGLG00000000842, EPlOGLG00000000847, EPlOGLG00000000854, EPlOGLG00000000896, EPlOGLG00000000898, EPlOGLG00000000899,
EPlOGLG00000000910, EPlOGLG00000000931, EPlOGLG00000000947, EPlOGLG00000000961, EPlOGLG00000000975, EPlOGLG00000000978, EPlOGLG00000000980, EPlOGLG00000000981, EPlOGLG00000000984, EPlOGLG00000000988, EPlOGLG00000000993, EPlOGLG00000000994, EPlOGLG00000000997, EPlOGLG00000001023, EPlOGLG00000001038, EPlOGLG00000001042, EPlOGLG00000001059, EPlOGLG00000001086, EPlOGLG00000001091, EPlOGLG00000001093, EPlOGLG00000001096, EPlOGLG00000001108, EPlOGLG00000001115, EPlOGLG00000001128, EPlOGLG00000001137,
EPlOGLG00000001149, EPlOGLG00000001154, EPlOGLG00000001168, EPlOGLG00000001171, EPlOGLG00000001173, EPlOGLG00000001174, EPlOGLG00000001175, EPlOGLG00000001180, EPlOGLG00000001185, EPlOGLG00000001197, EPlOGLG00000001204, EPlOGLG00000001205, EPlOGLG00000001206, EPlOGLG00000001208, EPlOGLG00000001209, EPlOGLG00000001214, EPlOGLG00000001215, EPlOGLG00000001216, EPlOGLG00000001217, EPlOGLG00000001218, EPlOGLG00000001221, EPlOGLG00000001235, EPlOGLG00000001239, EPlOGLG00000001240, EPlOGLG00000001244,
EPlOGLG00000001249, EPlOGLG00000001250, EPlOGLG00000001252, EPlOGLG00000001253, EPlOGLG00000001259, EPlOGLG00000001262, EPlOGLG00000001263, EPlOGLG00000001266, EPlOGLG00000001303, EPlOGLG00000001327, EPlOGLG00000001357, EPlOGLG00000001369, EPlOGLG00000001387, EPlOGLG00000001395, EPlOGLG00000001400, EPlOGLG00000001420, EPlOGLG00000001425, EPlOGLG00000001442, EPlOGLG00000001444, EPlOGLG00000001450, EPlOGLG00000001451, EPlOGLG00000001460, EPlOGLG00000001467, EPlOGLG00000001487, EPlOGLG00000001489,
EPlOGLG00000001490, EPlOGLG00000001491, EPlOGLG00000001499, EPlOGLG00000001503, EPlOGLG00000001505, EPlOGLG00000001518, EPlOGLG00000001520, EPlOGLG00000001529, EPlOGLG00000001549, EPlOGLG00000001551, EPlOGLG00000001558, EPlOGLG00000001569, EPlOGLG00000001570, EPlOGLG00000001571, EPlOGLG00000001577, EPlOGLG00000001585, EPlOGLG00000001588, EPlOGLG00000001591, EPlOGLG00000001593, EPlOGLG00000001594, EPlOGLG00000001595, EPlOGLG00000001596, EPlOGLG00000001598, EPlOGLG00000001600, EPlOGLG00000001601,
EPlOGLG00000001602, EPlOGLG00000001610, EPlOGLG00000001611, EPlOGLG00000001612, EPlOGLG00000001613, EPlOGLG00000001615, EPlOGLG00000001616, EPlOGLG00000001620, EPlOGLG00000001622, EPlOGLG00000001623, EPlOGLG00000001627, EPlOGLG00000001628, EPlOGLG00000001629, EPlOGLG00000001631, EPlOGLG00000001634, EPlOGLG00000001635, EPlOGLG00000001637, EPlOGLG00000001640, EPlOGLG00000001654, EPlOGLG00000001660, EPlOGLG00000001664, EPlOGLG00000001667, EPlOGLG00000001668, EPlOGLG00000001669, EPlOGLG00000001673,
EPlOGLG00000001679, EPlOGLG00000001702, EPlOGLG00000001710, EPlOGLG00000001714, EPlOGLG00000001716, EPlOGLG00000001735, EPlOGLG00000001737, EPlOGLG00000001742, EPlOGLG00000001748, EPlOGLG00000001753, EPlOGLG00000001783, EPlOGLG00000001784, EPlOGLG00000001785, EPlOGLG00000001787, EPlOGLG00000001788, EPlOGLG00000001790, EPlOGLG00000001795, EPlOGLG00000001798, EPlOGLG00000001799, EPlOGLG00000001800, EPlOGLG00000001803, EPlOGLG00000001805, EPlOGLG00000001806, EPlOGLG00000001810, EPlOGLG00000001811,
EPlOGLG00000001814, EPlOGLG00000001818, EPlOGLG00000001819, EPlOGLG00000001820, EPlOGLG00000001821, EPlOGLG00000001823, EPlOGLG00000001824, EPlOGLG00000001825, EPlOGLG00000001827, EPlOGLG00000001828, EPlOGLG00000001829, EPlOGLG00000001832, EPlOGLG00000001834, EPlOGLG00000001836, EPlOGLG00000001837, EPlOGLG00000001838, EPlOGLG00000001839, EPlOGLG00000001845, EPlOGLG00000001846, EPlOGLG00000001847, EPlOGLG00000001849, EPlOGLG00000001851, EPlOGLG00000001853, EPlOGLG00000001854, EPlOGLG00000001855,
EPlOGLG00000001857, EPlOGLG00000001858, EPlOGLG00000001859, EPlOGLG00000001860, EPlOGLG00000001864, EPlOGLG00000001866, EPlOGLG00000001867, EPlOGLG00000001868, EPlOGLG00000001869, EPlOGLG00000001870, EPlOGLG00000001873, EPlOGLG00000001874, EPlOGLG00000001876, EPlOGLG00000001878, EPlOGLG00000001881, EPlOGLG00000001884, EPlOGLG00000001885, EPlOGLG00000001886, EPlOGLG00000001887, EPlOGLG00000001888, EPlOGLG00000001889, EPlOGLG00000001892, EPlOGLG00000001894, EPlOGLG00000001895, EPlOGLG00000001896,
EPlOGLG00000001897, EPlOGLG00000001899, EPlOGLG00000001901, EPlOGLG00000001903, EPlOGLG00000001904, EPlOGLG00000001907, EPlOGLG00000001909, EPlOGLG00000001910, EPlOGLG00000001913, EPlOGLG00000001919, EPlOGLG00000001920, EPlOGLG00000001923, EPlOGLG00000001924, EPlOGLG00000001927, EPlOGLG00000001929, EPlOGLG00000001931, EPlOGLG00000001934, EPlOGLG00000001937, EPlOGLG00000001938, EPlOGLG00000001942, EPlOGLG00000001944, EPlOGLG00000001945, EPlOGLG00000001946, EPlOGLG00000001947, EPlOGLG00000001949,
EPlOGLG00000001950, EPlOGLG00000001951, EPlOGLG00000001952, EPlOGLG00000001953, EPlOGLG00000001954, EPlOGLG00000001956, EPlOGLG00000001957, EPlOGLG00000001959, EPlOGLG00000001961, EPlOGLG00000001963, EPlOGLG00000001965, EPlOGLG00000001966, EPlOGLG00000001967, EPlOGLG00000001969, EPlOGLG00000001973, EPlOGLG00000001974, EPlOGLG00000001976, EPlOGLG00000001983, EPlOGLG00000001984, EPlOGLG00000001985, EPlOGLG00000001986, EPlOGLG00000001987, EPlOGLG00000001992, EPlOGLG00000001993, EPlOGLG00000001994,
EPlOGLG00000001995, EPlOGLG00000001996, EPlOGLG00000002000, EPlOGLG00000002001, EPlOGLG00000002004, EPlOGLG00000002013, EPlOGLG00000002017, EPlOGLG00000002019, EPlOGLG00000002035, EPlOGLG00000002039, EPlOGLG00000002052, EPlOGLG00000002057, EPlOGLG00000002072, EPlOGLG00000002075, EPlOGLG00000002099, EPlOGLG00000002101, EPlOGLG00000002103, EPlOGLG00000002104, EPlOGLG00000002107, EPlOGLG00000002109, EPlOGLG00000002111, EPlOGLG00000002115, EPlOGLG00000002116, EPlOGLG00000002117, EPlOGLG00000002118,
EPlOGLG00000002119, EPlOGLG00000002121, EPlOGLG00000002124, EPlOGLG00000002138, EPlOGLG00000002146, EPlOGLG00000002153, EPlOGLG00000002157, EPlOGLG00000002167, EPlOGLG00000002186, EPlOGLG00000002187, EPlOGLG00000002190, EPlOGLG00000002195, EPlOGLG00000002196, EPlOGLG00000002201, EPlOGLG00000002204, EPlOGLG00000002214, EPlOGLG00000002222, EPlOGLG00000002244, EPlOGLG00000002245, EPlOGLG00000002247, EPlOGLG00000002267, EPlOGLG00000002271, EPlOGLG00000002272, EPlOGLG00000002275, EPlOGLG00000002278,
EPlOGLG00000002293, EPlOGLG00000002294, EPlOGLG00000002298, EPlOGLG00000002299, EPlOGLG00000002300, EPlOGLG00000002303, EPlOGLG00000002304, EPlOGLG00000002305, EPlOGLG00000002308, EPlOGLG00000002309, EPlOGLG00000002310, EPlOGLG00000002312, EPlOGLG00000002313, EPlOGLG00000002317, EPlOGLG00000002318, EPlOGLG00000002319, EPlOGLG00000002323, EPlOGLG00000002326, EPlOGLG00000002327, EPlOGLG00000002329, EPlOGLG00000002332, EPlOGLG00000002333, EPlOGLG00000002340, EPlOGLG00000002343, EPlOGLG00000002351,
EPlOGLG00000002367, EPlOGLG00000002368, EPlOGLG00000002373, EPlOGLG00000002378, EPlOGLG00000002385, EPlOGLG00000002392, EPlOGLG00000002393, EPlOGLG00000002399, EPlOGLG00000002401, EPlOGLG00000002433, EPlOGLG00000002434, EPlOGLG00000002443, EPlOGLG00000002471, EPlOGLG00000002477, EPlOGLG00000002480, EPlOGLG00000002483, EPlOGLG00000002489, EPlOGLG00000002491, EPlOGLG00000002494, EPlOGLG00000002496, EPlOGLG00000002499, EPlOGLG00000002500, EPlOGLG00000002503, EPlOGLG00000002504, EPlOGLG00000002510,
EPlOGLG00000002511, EPlOGLG00000002512, EPlOGLG00000002516, EPlOGLG00000002519, EPlOGLG00000002520, EPlOGLG00000002521, EPlOGLG00000002524, EPlOGLG00000002525, EPlOGLG00000002526, EPlOGLG00000002528, EPlOGLG00000002529, EPlOGLG00000002530, EPlOGLG00000002554, EPlOGLG00000002555, EPlOGLG00000002558, EPlOGLG00000002572, EPlOGLG00000002584, EPlOGLG00000002585, EPlOGLG00000002586, EPlOGLG00000002600, EPlOGLG00000002620, EPlOGLG00000002636, EPlOGLG00000002660, EPlOGLG00000002667, EPlOGLG00000002684,
EPlOGLG00000002685, EPlOGLG00000002696, EPlOGLG00000002700, EPlOGLG00000002714, EPlOGLG00000002722, EPlOGLG00000002723, EPlOGLG00000002728, EPlOGLG00000002748, EPlOGLG00000002768, EPlOGLG00000002773, EPlOGLG00000002782, EPlOGLG00000002788, EPlOGLG00000002789, EPlOGLG00000002837, EPlOGLG00000002850, EPlOGLG00000002878, EPlOGLG00000002891, EPlOGLG00000002896, EPlOGLG00000002908, EPlOGLG00000002909, EPlOGLG00000002911, EPlOGLG00000002917, EPlOGLG00000002929, EPlOGLG00000002955, EPlOGLG00000002964,
EPlOGLG00000002979, EPlOGLG00000003001, EPlOGLG00000003057, EPlOGLG00000003064, EPlOGLG00000003082, EPlOGLG00000003088, EPlOGLG00000003090, EPlOGLG00000003092, EPlOGLG00000003093, EPlOGLG00000003098, EPlOGLG00000003102, EPlOGLG00000003103, EPlOGLG00000003104, EPlOGLG00000003105, EPlOGLG00000003108, EPlOGLG00000003114, EPlOGLG00000003115, EPlOGLG00000003123, EPlOGLG00000003131, EPlOGLG00000003138, EPlOGLG00000003139, EPlOGLG00000003146, EPlOGLG00000003148, EPlOGLG00000003149, EPlOGLG00000003152,
EPlOGLG00000003160, EPlOGLG00000003163, EPlOGLG00000003164, EPlOGLG00000003170, EPlOGLG00000003173, EPlOGLG00000003175, EPlOGLG00000003176, EPlOGLG00000003178, EPlOGLG00000003179, EPlOGLG00000003181, EPlOGLG00000003182, EPlOGLG00000003246, EPlOGLG00000003296, EPlOGLG00000003335, EPlOGLG00000003339, EPlOGLG00000003403, EPlOGLG00000003435, EPlOGLG00000003495, EPlOGLG00000003505, EPlOGLG00000003513, EPlOGLG00000003533, EPlOGLG00000003549, EPlOGLG00000003551, EPlOGLG00000003553, EPlOGLG00000003566,
EPlOGLG00000003595, EPlOGLG00000003601, EPlOGLG00000003607, EPlOGLG00000003617, EPlOGLG00000003618, EPlOGLG00000003623, EPlOGLG00000003662, EPlOGLG00000003679, EPlOGLG00000003695, EPlOGLG00000003704, EPlOGLG00000003713, EPlOGLG00000003730, EPlOGLG00000003743, EPlOGLG00000003749, EPlOGLG00000003751, EPlOGLG00000003756, EPlOGLG00000003761, EPlOGLG00000003764, EPlOGLG00000003767, EPlOGLG00000003780, EPlOGLG00000003807, EPlOGLG00000003815, EPlOGLG00000003817, EPlOGLG00000003829, EPlOGLG00000003837,
EPlOGLG00000003844, EPlOGLG00000003849, EPlOGLG00000003860, EPlOGLG00000003861, EPlOGLG00000003865, EPlOGLG00000003871, EPlOGLG00000003881, EPlOGLG00000003897, EPlOGLG00000003898, EPlOGLG00000003904, EPlOGLG00000003913, EPlOGLG00000003914, EPlOGLG00000003920, EPlOGLG00000003924, EPlOGLG00000003937, EPlOGLG00000003944, EPlOGLG00000003945, EPlOGLG00000003948, EPlOGLG00000003974, EPlOGLG00000003985, EPlOGLG00000003990, EPlOGLG00000003994, EPlOGLG00000003995, EPlOGLG00000003998, EPlOGLG00000004002,
EPlOGLG00000004006, EPlOGLG00000004008, EPlOGLG00000004009, EPlOGLG00000004011, EPlOGLG00000004014, EPlOGLG00000004019, EPlOGLG00000004024, EPlOGLG00000004037, EPlOGLG00000004044, EPlOGLG00000004050, EPlOGLG00000004055, EPlOGLG00000004057, EPlOGLG00000004066, EPlOGLG00000004077, EPlOGLG00000004082, EPlOGLG00000004083, EPlOGLG00000004092, EPlOGLG00000004094, EPlOGLG00000004097, EPlOGLG00000004098, EPlOGLG00000004103, EPlOGLG00000004111, EPlOGLG00000004112, EPlOGLG00000004116, EPlOGLG00000004126,
EPlOGLG00000004143, EPlOGLG00000004153, EPlOGLG00000004170, EPlOGLG00000004171, EPlOGLG00000004177, EPlOGLG00000004184, EPlOGLG00000004187, EPlOGLG00000004203, EPlOGLG00000004208, EPlOGLG00000004225, EPlOGLG00000004242, EPlOGLG00000004256, EPlOGLG00000004257, EPlOGLG00000004275, EPlOGLG00000004280, EPlOGLG00000004292, EPlOGLG00000004293, EPlOGLG00000004295, EPlOGLG00000004310, EPlOGLG00000004321, EPlOGLG00000004324, EPlOGLG00000004331, EPlOGLG00000004338, EPlOGLG00000004339, EPlOGLG00000004344,
EPlOGLG00000004358, EPlOGLG00000004363, EPlOGLG00000004367, EPlOGLG00000004369, EPlOGLG00000004374, EPlOGLG00000004381, EPlOGLG00000004398, EPlOGLG00000004409, EPlOGLG00000004421, EPlOGLG00000004431, EPlOGLG00000004433, EPlOGLG00000004434, EPlOGLG00000004435, EPlOGLG00000004436, EPlOGLG00000004437, EPlOGLG00000004438, EPlOGLG00000004439, EPlOGLG00000004441, EPlOGLG00000004442, EPlOGLG00000004443, EPlOGLG00000004446, EPlOGLG00000004449, EPlOGLG00000004450, EPlOGLG00000004454, EPlOGLG00000004456,
EPlOGLG00000004458, EPlOGLG00000004460, EPlOGLG00000004461, EPlOGLG00000004462, EPlOGLG00000004463, EPlOGLG00000004464, EPlOGLG00000004466, EPlOGLG00000004467, EPlOGLG00000004468, EPlOGLG00000004470, EPlOGLG00000004477, EPlOGLG00000004514, EPlOGLG00000004516, EPlOGLG00000004539, EPlOGLG00000004541, EPlOGLG00000004545, EPlOGLG00000004546, EPlOGLG00000004550, EPlOGLG00000004558, EPlOGLG00000004567, EPlOGLG00000004568, EPlOGLG00000004582, EPlOGLG00000004605, EPlOGLG00000004610, EPlOGLG00000004620,
EPlOGLG00000004625, EPlOGLG00000004630, EPlOGLG00000004659, EPlOGLG00000004681, EPlOGLG00000004690, EPlOGLG00000004708, EPlOGLG00000004716, EPlOGLG00000004717, EPlOGLG00000004724, EPlOGLG00000004765, EPlOGLG00000004770, EPlOGLG00000004797, EPlOGLG00000004837, EPlOGLG00000004841, EPlOGLG00000004856, EPlOGLG00000004877, EPlOGLG00000004890, EPlOGLG00000004901, EPlOGLG00000004905, EPlOGLG00000004914, EPlOGLG00000004952, EPlOGLG00000004955, EPlOGLG00000004966, EPlOGLG00000004968, EPlOGLG00000004969,
EPlOGLG00000004974, EPlOGLG00000004979, EPlOGLG00000004982, EPlOGLG00000004989, EPlOGLG00000004990, EPlOGLG00000004992, EPlOGLG00000005003, EPlOGLG00000005006, EPlOGLG00000005045, EPlOGLG00000005068, EPlOGLG00000005072, EPlOGLG00000005080, EPlOGLG00000005083, EPlOGLG00000005098, EPlOGLG00000005099, EPlOGLG00000005102, EPlOGLG00000005119, EPlOGLG00000005134, EPlOGLG00000005141, EPlOGLG00000005159, EPlOGLG00000005177, EPlOGLG00000005196, EPlOGLG00000005205, EPlOGLG00000005232, EPlOGLG00000005236,
EPlOGLG00000005248, EPlOGLG00000005281, EPlOGLG00000005300, EPlOGLG00000005303, EPlOGLG00000005316, EPlOGLG00000005336, EPlOGLG00000005354, EPlOGLG00000005363, EPlOGLG00000005368, EPlOGLG00000005373, EPlOGLG00000005387, EPlOGLG00000005390, EPlOGLG00000005410, EPlOGLG00000005417, EPlOGLG00000005420, EPlOGLG00000005433, EPlOGLG00000005458, EPlOGLG00000005462, EPlOGLG00000005464, EPlOGLG00000005495, EPlOGLG00000005508, EPlOGLG00000005525, EPlOGLG00000005527, EPlOGLG00000005546, EPlOGLG00000005554,
EPlOGLG00000005565, EPlOGLG00000005576, EPlOGLG00000005577, EPlOGLG00000005580, EPlOGLG00000005597, EPlOGLG00000005604, EPlOGLG00000005605, EPlOGLG00000005627, EPlOGLG00000005643, EPlOGLG00000005651, EPlOGLG00000005652, EPlOGLG00000005656, EPlOGLG00000005672, EPlOGLG00000005676, EPlOGLG00000005678, EPlOGLG00000005683, EPlOGLG00000005716, EPlOGLG00000005718, EPlOGLG00000005721, EPlOGLG00000005748, EPlOGLG00000005766, EPlOGLG00000005771, EPlOGLG00000005777, EPlOGLG00000005780, EPlOGLG00000005805,
EPlOGLG00000005830, EPlOGLG00000005885, EPlOGLG00000005890, EPlOGLG00000005893, EPlOGLG00000005901, EPlOGLG00000005912, EPlOGLG00000005942, EPlOGLG00000005992, EPlOGLG00000006001, EPlOGLG00000006060, EPlOGLG00000006085, EPlOGLG00000006129, EPlOGLG00000006142, EPlOGLG00000006181, EPlOGLG00000006210, EPlOGLG00000006215, EPlOGLG00000006229, EPlOGLG00000006232, EPlOGLG00000006253, EPlOGLG00000006297, EPlOGLG00000006319, EPlOGLG00000006324, EPlOGLG00000006339, EPlOGLG00000006352, EPlOGLG00000006379,
EPlOGLG00000006383, EPlOGLG00000006388, EPlOGLG00000006418, EPlOGLG00000006444, EPlOGLG00000006446, EPlOGLG00000006448, EPlOGLG00000006457, EPlOGLG00000006469, EPlOGLG00000006478, EPlOGLG00000006491, EPlOGLG00000006518, EPlOGLG00000006532, EPlOGLG00000006534, EPlOGLG00000006568, EPlOGLG00000006580, EPlOGLG00000006581, EPlOGLG00000006582, EPlOGLG00000006595, EPlOGLG00000006614, EPlOGLG00000006615, EPlOGLG00000006630, EPlOGLG00000006648, EPlOGLG00000006659, EPlOGLG00000006660, EPlOGLG00000006663,
EPlOGLG00000006695, EPlOGLG00000006697, EPlOGLG00000006727, EPlOGLG00000006799, EPlOGLG00000006827, EPlOGLG00000006830, EPlOGLG00000006845, EPlOGLG00000006863, EPlOGLG00000006874, EPlOGLG00000006885, EPlOGLG00000006915, EPlOGLG00000006926, EPlOGLG00000006932, EPlOGLG00000006933, EPlOGLG00000006959, EPlOGLG00000006961, EPlOGLG00000006981, EPlOGLG00000006987, EPlOGLG00000006988, EPlOGLG00000007005, EPlOGLG00000007025, EPlOGLG00000007031, EPlOGLG00000007039, EPlOGLG00000007045, EPlOGLG00000007052,
EPlOGLG00000007078, EPlOGLG00000007093, EPlOGLG00000007113, EPlOGLG00000007120, EPlOGLG00000007124, EPlOGLG00000007140, EPlOGLG00000007152, EPlOGLG00000007157, EPlOGLG00000007183, EPlOGLG00000007186, EPlOGLG00000007217, EPlOGLG00000007218, EPlOGLG00000007236, EPlOGLG00000007243, EPlOGLG00000007244, EPlOGLG00000007245, EPlOGLG00000007247, EPlOGLG00000007281, EPlOGLG00000007282, EPlOGLG00000007284, EPlOGLG00000007312, EPlOGLG00000007316, EPlOGLG00000007325, EPlOGLG00000007335, EPlOGLG00000007356,
EPlOGLG00000007383, EPlOGLG00000007420, EPlOGLG00000007429, EPlOGLG00000007433, EPlOGLG00000007459, EPlOGLG00000007463, EPlOGLG00000007492, EPlOGLG00000007509, EPlOGLG00000007525, EPlOGLG00000007537, EPlOGLG00000007559, EPlOGLG00000007568, EPlOGLG00000007577, EPlOGLG00000007603, EPlOGLG00000007605, EPlOGLG00000007614, EPlOGLG00000007616, EPlOGLG00000007621, EPlOGLG00000007640, EPlOGLG00000007651, EPlOGLG00000007679, EPlOGLG00000007680, EPlOGLG00000007694, EPlOGLG00000007699, EPlOGLG00000007712,
EPlOGLG00000007732, EPlOGLG00000007736, EPlOGLG00000007739, EPlOGLG00000007753, EPlOGLG00000007760, EPlOGLG00000007770, EPlOGLG00000007789, EPlOGLG00000007805, EPlOGLG00000007813, EPlOGLG00000007821, EPlOGLG00000007835, EPlOGLG00000007845, EPlOGLG00000007846, EPlOGLG00000007853, EPlOGLG00000007878, EPlOGLG00000007879, EPlOGLG00000007880, EPlOGLG00000007886, EPlOGLG00000007892, EPlOGLG00000007899, EPlOGLG00000007902, EPlOGLG00000007908, EPlOGLG00000007919, EPlOGLG00000007936, EPlOGLG00000007941,
EPlOGLG00000007946, EPlOGLG00000007980, EPlOGLG00000007996, EPlOGLG00000008010, EPlOGLG00000008030, EPlOGLG00000008032, EPlOGLG00000008036, EPlOGLG00000008063, EPlOGLG00000008074, EPlOGLG00000008084, EPlOGLG00000008085, EPlOGLG00000008087, EPlOGLG00000008094, EPlOGLG00000008096, EPlOGLG00000008099, EPlOGLG00000008100, EPlOGLG00000008105, EPlOGLG00000008116, EPlOGLG00000008125, EPlOGLG00000008147, EPlOGLG00000008150, EPlOGLG00000008165, EPlOGLG00000008190, EPlOGLG00000008198, EPlOGLG00000008232,
EPlOGLG00000008247, EPlOGLG00000008272, EPlOGLG00000008293, EPlOGLG00000008317, EPlOGLG00000008320, EPlOGLG00000008329, EPlOGLG00000008338, EPlOGLG00000008344, EPlOGLG00000008392, EPlOGLG00000008394, EPlOGLG00000008396, EPlOGLG00000008410, EPlOGLG00000008416, EPlOGLG00000008421, EPlOGLG00000008452, EPlOGLG00000008457, EPlOGLG00000008464, EPlOGLG00000008469, EPlOGLG00000008471, EPlOGLG00000008473, EPlOGLG00000008479, EPlOGLG00000008480, EPlOGLG00000008487, EPlOGLG00000008506, EPlOGLG00000008516,
EPlOGLG00000008519, EPlOGLG00000008533, EPlOGLG00000008535, EPlOGLG00000008539, EPlOGLG00000008548, EPlOGLG00000008576, EPlOGLG00000008584, EPlOGLG00000008592, EPlOGLG00000008605, EPlOGLG00000008608, EPlOGLG00000008609, EPlOGLG00000008628, EPlOGLG00000008631, EPlOGLG00000008637, EPlOGLG00000008643, EPlOGLG00000008646, EPlOGLG00000008719, EPlOGLG00000008720, EPlOGLG00000008727, EPlOGLG00000008728, EPlOGLG00000008741, EPlOGLG00000008743, EPlOGLG00000008772, EPlOGLG00000008794, EPlOGLG00000008811,
EPlOGLG00000008822, EPlOGLG00000008842, EPlOGLG00000008845, EPlOGLG00000008858, EPlOGLG00000008870, EPlOGLG00000008897, EPlOGLG00000008901, EPlOGLG00000008903, EPlOGLG00000008920, EPlOGLG00000008925, EPlOGLG00000008940, EPlOGLG00000008945, EPlOGLG00000008957, EPlOGLG00000008960, EPlOGLG00000008982, EPlOGLG00000008990, EPlOGLG00000008991, EPlOGLG00000009004, EPlOGLG00000009007, EPlOGLG00000009026, EPlOGLG00000009032, EPlOGLG00000009040, EPlOGLG00000009046, EPlOGLG00000009070, EPlOGLG00000009079,
EPlOGLG00000009091, EPlOGLG00000009092, EPlOGLG00000009093, EPlOGLG00000009103, EPlOGLG00000009107, EPlOGLG00000009119, EPlOGLG00000009125, EPlOGLG00000009141, EPlOGLG00000009153, EPlOGLG00000009165, EPlOGLG00000009168, EPlOGLG00000009176, EPlOGLG00000009192, EPlOGLG00000009221, EPlOGLG00000009235, EPlOGLG00000009242, EPlOGLG00000009281, EPlOGLG00000009282, EPlOGLG00000009283, EPlOGLG00000009286, EPlOGLG00000009293, EPlOGLG00000009335, EPlOGLG00000009339, EPlOGLG00000009355, EPlOGLG00000009356,
EPlOGLG00000009362, EPlOGLG00000009364, EPlOGLG00000009380, EPlOGLG00000009389, EPlOGLG00000009391, EPlOGLG00000009392, EPlOGLG00000009398, EPlOGLG00000009417, EPlOGLG00000009431, EPlOGLG00000009435, EPlOGLG00000009442, EPlOGLG00000009449, EPlOGLG00000009450, EPlOGLG00000009461, EPlOGLG00000009470, EPlOGLG00000009477, EPlOGLG00000009479, EPlOGLG00000009486, EPlOGLG00000009490, EPlOGLG00000009496, EPlOGLG00000009499, EPlOGLG00000009500, EPlOGLG00000009510, EPlOGLG00000009540, EPlOGLG00000009553,
EPlOGLG00000009554, EPlOGLG00000009584, EPlOGLG00000009585, EPlOGLG00000009602, EPlOGLG00000009604, EPlOGLG00000009605, EPlOGLG00000009613, EPlOGLG00000009618, EPlOGLG00000009647, EPlOGLG00000009655, EPlOGLG00000009674, EPlOGLG00000009688, EPlOGLG00000009708, EPlOGLG00000009717, EPlOGLG00000009758, EPlOGLG00000009768, EPlOGLG00000009776, EPlOGLG00000009806, EPlOGLG00000009814, EPlOGLG00000009841, EPlOGLG00000009843, EPlOGLG00000009901, EPlOGLG00000009933, EPlOGLG00000009937, EPlOGLG00000009939,
EPlOGLG00000009942, EPlOGLG00000009957, EPlOGLG00000010017, EPlOGLG00000010032, EPlOGLG00000010034, EPlOGLG00000010045, EPlOGLG00000010051, EPlOGLG00000010075, EPlOGLG00000010078, EPlOGLG00000010106, EPlOGLG00000010111, EPlOGLG00000010122, EPlOGLG00000010131, EPlOGLG00000010141, EPlOGLG00000010150, EPlOGLG00000010159, EPlOGLG00000010172, EPlOGLG00000010200, EPlOGLG00000010209, EPlOGLG00000010214, EPlOGLG00000010223, EPlOGLG00000010229, EPlOGLG00000010258, EPlOGLG00000010261, EPlOGLG00000010263,
EPlOGLG00000010266, EPlOGLG00000010268, EPlOGLG00000010273, EPlOGLG00000010276, EPlOGLG00000010279, EPlOGLG00000010286, EPlOGLG00000010287, EPlOGLG00000010300, EPlOGLG00000010327, EPlOGLG00000010336, EPlOGLG00000010367, EPlOGLG00000010373, EPlOGLG00000010403, EPlOGLG00000010410, EPlOGLG00000010411, EPlOGLG00000010426, EPlOGLG00000010427, EPlOGLG00000010433, EPlOGLG00000010436, EPlOGLG00000010453, EPlOGLG00000010469, EPlOGLG00000010489, EPlOGLG00000010491, EPlOGLG00000010492, EPlOGLG00000010496,
EPlOGLG00000010498, EPlOGLG00000010509, EPlOGLG00000010511, EPlOGLG00000010638, EPlOGLG00000010653, EPlOGLG00000010662, EPlOGLG00000010665, EPlOGLG00000010696, EPlOGLG00000010700, EPlOGLG00000010712, EPlOGLG00000010713, EPlOGLG00000010722, EPlOGLG00000010724, EPlOGLG00000010729, EPlOGLG00000010733, EPlOGLG00000010735, EPlOGLG00000010752, EPlOGLG00000010760, EPlOGLG00000010762, EPlOGLG00000010772, EPlOGLG00000010773, EPlOGLG00000010774, EPlOGLG00000010792, EPlOGLG00000010824, EPlOGLG00000010856,
EPlOGLG00000010861, EPlOGLG00000010915, EPlOGLG00000010916, EPlOGLG00000010920, EPlOGLG00000010943, EPlOGLG00000010967, EPlOGLG00000010979, EPlOGLG00000010980, EPlOGLG00000010999, EPlOGLG00000011003, EPlOGLG00000011012, EPlOGLG00000011014, EPlOGLG00000011028, EPlOGLG00000011058, EPlOGLG00000011065, EPlOGLG00000011073, EPlOGLG00000011087, EPlOGLG00000011100, EPlOGLG00000011104, EPlOGLG00000011118, EPlOGLG00000011146, EPlOGLG00000011171, EPlOGLG00000011208, EPlOGLG00000011213, EPlOGLG00000011227,
EPlOGLG00000011243, EPlOGLG00000011245, EPlOGLG00000011247, EPlOGLG00000011251, EPlOGLG00000011254, EPlOGLG00000011273, EPlOGLG00000011276, EPlOGLG00000011283, EPlOGLG00000011307, EPlOGLG00000011309, EPlOGLG00000011322, EPlOGLG00000011325, EPlOGLG00000011326, EPlOGLG00000011331, EPlOGLG00000011332, EPlOGLG00000011348, EPlOGLG00000011350, EPlOGLG00000011358, EPlOGLG00000011360, EPlOGLG00000011374, EPlOGLG00000011398, EPlOGLG00000011414, EPlOGLG00000011417, EPlOGLG00000011420, EPlOGLG00000011441,
EPlOGLG00000011444, EPlOGLG00000011452, EPlOGLG00000011460, EPlOGLG00000011462, EPlOGLG00000011475, EPlOGLG00000011480, EPlOGLG00000011484, EPlOGLG00000011492, EPlOGLG00000011502, EPlOGLG00000011508, EPlOGLG00000011513, EPlOGLG00000011518, EPlOGLG00000011523, EPlOGLG00000011524, EPlOGLG00000011577, EPlOGLG00000011590, EPlOGLG00000011606, EPlOGLG00000011619, EPlOGLG00000011623, EPlOGLG00000011639, EPlOGLG00000011643, EPlOGLG00000011649, EPlOGLG00000011651, EPlOGLG00000011662, EPlOGLG00000011673,
EPlOGLG00000011701, EPlOGLG00000011708, EPlOGLG00000011720, EPlOGLG00000011748, EPlOGLG00000011762, EPlOGLG00000011772, EPlOGLG00000011791, EPlOGLG00000011812, EPlOGLG00000011855, EPlOGLG00000011875, EPlOGLG00000011878, EPlOGLG00000011883, EPlOGLG00000011885, EPlOGLG00000011893, EPlOGLG00000011895, EPlOGLG00000011909, EPlOGLG00000011923, EPlOGLG00000011936, EPlOGLG00000011937, EPlOGLG00000011941, EPlOGLG00000011944, EPlOGLG00000011969, EPlOGLG00000011970, EPlOGLG00000011973, EPlOGLG00000011974,
EPlOGLG00000012002, EPlOGLG00000012007, EPlOGLG00000012025, EPlOGLG00000012026, EPlOGLG00000012031, EPlOGLG00000012032, EPlOGLG00000012040, EPlOGLG00000012062, EPlOGLG00000012071, EPlOGLG00000012089, EPlOGLG00000012092, EPlOGLG00000012098, EPlOGLG00000012105, EPlOGLG00000012106, EPlOGLG00000012142, EPlOGLG00000012148, EPlOGLG00000012152, EPlOGLG00000012153, EPlOGLG00000012192, EPlOGLG00000012194, EPlOGLG00000012198, EPlOGLG00000012207, EPlOGLG00000012215, EPlOGLG00000012257, EPlOGLG00000012260
